A KEGG organism pathway
Organism: Spirosoma sp. KCTC 42546 (Prokaryotes > Bacteria > Bacteroidota > Spirosoma)
Projected from a reference pathway through KEGG orthologs, so not all of it need apply to this organism.
Only part of this genome's gene assignments is listed here.

[Reaction sequence 1]
Step 1: L-Aspartate => 4-Phospho-L-aspartate. ATP + L-Aspartate <=> ADP + 4-Phospho-L-aspartate (R00480, EC 2.7.2.4). Catalysed by aspartate kinase: EXU85_00440, EXU85_34350; bifunctional aspartokinase / homoserine dehydrogenase 1: thrA (EXU85_28865).
Step 2: 4-Phospho-L-aspartate => L-Aspartate 4-semialdehyde. L-Aspartate 4-semialdehyde + Orthophosphate + NADP+ <=> 4-Phospho-L-aspartate + NADPH + H+ (R02291, EC 1.2.1.11). Catalysed by aspartate-semialdehyde dehydrogenase: EXU85_01140.
Step 3: L-Aspartate 4-semialdehyde => (2S,4S)-4-Hydroxy-2,3,4,5-tetrahydrodipicolinate. L-Aspartate 4-semialdehyde + Pyruvate <=> (2S,4S)-4-Hydroxy-2,3,4,5-tetrahydrodipicolinate + H2O (R10147, EC 4.3.3.7). Catalysed by 4-hydroxy-tetrahydrodipicolinate synthase: EXU85_02735, EXU85_13950, EXU85_19310.
Step 4: (2S,4S)-4-Hydroxy-2,3,4,5-tetrahydrodipicolinate => 2,3,4,5-Tetrahydrodipicolinate. 2,3,4,5-Tetrahydrodipicolinate + NAD+ + H2O <=> (2S,4S)-4-Hydroxy-2,3,4,5-tetrahydrodipicolinate + NADH + H+ (R04198, EC 1.17.1.8). Catalysed by 4-hydroxy-tetrahydrodipicolinate reductase: dapB (EXU85_28420). Alternatively: 2,3,4,5-Tetrahydrodipicolinate + NADP+ + H2O <=> (2S,4S)-4-Hydroxy-2,3,4,5-tetrahydrodipicolinate + NADPH + H+ (R04199, EC 1.17.1.8). Catalysed by 4-hydroxy-tetrahydrodipicolinate reductase: dapB.
Step 5: 2,3,4,5-Tetrahydrodipicolinate <=> LL-2,6-Diaminoheptanedioate. LL-2,6-Diaminoheptanedioate + 2-Oxoglutarate <=> 2,3,4,5-Tetrahydrodipicolinate + L-Glutamate + H2O (R07613, EC 2.6.1.83). Catalysed by LL-diaminopimelate aminotransferase: EXU85_33165.
Step 6: LL-2,6-Diaminoheptanedioate <=> meso-2,6-Diaminoheptanedioate (R02735, EC 5.1.1.7). Catalysed by diaminopimelate epimerase: EXU85_12155.
Step 7: meso-2,6-Diaminoheptanedioate => L-Lysine. meso-2,6-Diaminoheptanedioate <=> L-Lysine + CO2 (R00451, EC 4.1.1.20). Catalysed by diaminopimelate decarboxylase: lysA (EXU85_28515).

[Reaction sequence 2 (genes listed for only part of it)]
Step 1: L-Aspartate => 4-Phospho-L-aspartate. Reaction R00480 (EXU85_00440, EXU85_34350, thrA), as in step 1 of reaction sequence 1.
Step 2: 4-Phospho-L-aspartate => L-Aspartate 4-semialdehyde. Reaction R02291 (EXU85_01140), as in step 2 of reaction sequence 1.
Step 3: L-Aspartate 4-semialdehyde => (2S,4S)-4-Hydroxy-2,3,4,5-tetrahydrodipicolinate. Reaction R10147 (EXU85_02735, EXU85_13950, EXU85_19310), as in step 3 of reaction sequence 1.
Step 4: (2S,4S)-4-Hydroxy-2,3,4,5-tetrahydrodipicolinate => 2,3,4,5-Tetrahydrodipicolinate. Reaction R04198 (dapB), as in step 4 of reaction sequence 1. Alternatively: Reaction R04199 (dapB), as in step 4 of reaction sequence 1.
Step 5: 2,3,4,5-Tetrahydrodipicolinate => N-Succinyl-2-L-amino-6-oxoheptanedioate. Succinyl-CoA + 2,3,4,5-Tetrahydrodipicolinate + H2O <=> CoA + N-Succinyl-2-L-amino-6-oxoheptanedioate (R04365, EC 2.3.1.117). Catalysed by 2,3,4,5-tetrahydropyridine-2,6-dicarboxylate N-succinyltransferase: EXU85_16905.
Step 6: N-Succinyl-2-L-amino-6-oxoheptanedioate <=> N-Succinyl-LL-2,6-diaminoheptanedioate. N-Succinyl-LL-2,6-diaminoheptanedioate + 2-Oxoglutarate <=> N-Succinyl-2-L-amino-6-oxoheptanedioate + L-Glutamate (R04475, EC 2.6.1.17). Catalysed by acetylornithine/N-succinyldiaminopimelate aminotransferase: EXU85_10025.
Step 7: N-Succinyl-LL-2,6-diaminoheptanedioate => LL-2,6-Diaminoheptanedioate. Reaction R02734.
Step 8: LL-2,6-Diaminoheptanedioate <=> meso-2,6-Diaminoheptanedioate. Reaction R02735 (EXU85_12155), as in step 6 of reaction sequence 1.
Step 9: meso-2,6-Diaminoheptanedioate => L-Lysine. Reaction R00451 (lysA), as in step 7 of reaction sequence 1.

[Further reactions]
  meso-2,6-Diaminoheptanedioate => UDP-N-acetylmuramoyl-L-alanyl-gamma-D-glutamyl-meso-2,6-diaminopimelate. ATP + UDP-N-acetylmuramoyl-L-alanyl-D-glutamate + meso-2,6-Diaminoheptanedioate <=> ADP + Orthophosphate + UDP-N-acetylmuramoyl-L-alanyl-gamma-D-glutamyl-meso-2,6-diaminopimelate (R02788, EC 6.3.2.13). Catalysed by UDP-N-acetylmuramoyl-L-alanyl-D-glutamate--2,6-diaminopimelate ligase: EXU85_03260.
  UDP-N-acetylmuramoyl-L-alanyl-gamma-D-glutamyl-meso-2,6-diaminopimelate => UDP-N-acetylmuramoyl-L-alanyl-D-glutamyl-6-carboxy-L-lysyl-D-alanyl-D-alanine. ATP + UDP-N-acetylmuramoyl-L-alanyl-gamma-D-glutamyl-meso-2,6-diaminopimelate + D-Alanyl-D-alanine <=> ADP + Orthophosphate + UDP-N-acetylmuramoyl-L-alanyl-D-glutamyl-6-carboxy-L-lysyl-D-alanyl-D-alanine (R04617, EC 6.3.2.10). Catalysed by Alr-MurF fusion protein: EXU85_16280; UDP-N-acetylmuramoyl-tripeptide--D-alanyl-D-alanine ligase: EXU85_27425.
  L-Homoserine <=> L-Aspartate 4-semialdehyde. L-Homoserine + NAD+ <=> L-Aspartate 4-semialdehyde + NADH + H+ (R01773, EC 1.1.1.3). Catalysed by bifunctional aspartokinase / homoserine dehydrogenase 1: thrA.
  L-Homoserine <=> L-Aspartate 4-semialdehyde. L-Homoserine + NADP+ <=> L-Aspartate 4-semialdehyde + NADPH + H+ (R01775, EC 1.1.1.3). Catalysed by bifunctional aspartokinase / homoserine dehydrogenase 1: thrA.

This pathway is Lysine biosynthesis - Spirosoma sp. KCTC 42546.
KEGG pathway spik00300
Class: Metabolism > Amino acid metabolism

[Modules complete in this genome]
  Lysine biosynthesis, DAP aminotransferase pathway, aspartate => lysine (M00527)
